LPS lipid A biosynthesis in Rhodoferax saidenbachensis

Class: Bacterial outer membrane biogenesis. Proteins placed by automatic annotation (unreviewed entries).

Member: UDP-N-acetylglucosamine diphosphorylase (EC 2.7.7.23); glucosamine-1-phosphate N-acetyltransferase (EC 2.3.1.157). Genes: glmU (RS694_03705, A0A1P8K6U1)
  N-acetyl-alpha-D-glucosamine 1-phosphate + UTP + H(+) = UDP-N-acetyl-alpha-D-glucosamine + diphosphate [RHEA:13509]
  alpha-D-glucosamine 1-phosphate + acetyl-CoA = N-acetyl-alpha-D-glucosamine 1-phosphate + CoA + H(+) [RHEA:13725]
Member: UDP-3-O-(3-hydroxymyristoyl)glucosamine N-acyltransferase (EC 2.3.1.191). Genes: lpxD (RS694_07175, A0A1P8K8L7)
  a UDP-3-O-[(3R)-3-hydroxyacyl]-alpha-D-glucosamine + a (3R)-hydroxyacyl-[ACP] = a UDP-2-N,3-O-bis[(3R)-3-hydroxyacyl]-alpha-D-glucosamine + holo-[ACP] + H(+) [RHEA:53836]
Member: lipid-A-disaccharide synthase (EC 2.4.1.182). Genes: lpxB (RS694_07190, A0A1P8KFB4)
  a lipid X + a UDP-2-N,3-O-bis[(3R)-3-hydroxyacyl]-alpha-D-glucosamine = a lipid A disaccharide + UDP + H(+) [RHEA:67828]
